phenylethylamine degradation I

Organism: Homo sapiens
Source: HumanCyc 17.1
This pathway was predicted computationally in this organism.

Identifier: 2PHENDEG-PWY
Pathway class: Phenylethylamine Degradation
Evidence: computational

Reaction steps:
1. 2-phenylethylamine + H2O + oxygen => ammonia + phenylacetaldehyde + H+ + hydrogen peroxide (EC 1.4.3.21; AMINEPHEN-RXN)
   enzyme: phenylethylamine oxidase, encoded by AOC3; located in plasma membrane; evidence: experimental, PMID 19588076. Note: AOC3 encodes vascular adhesion protein 1 (VAP-1) an endothelial sialoglycoprotein, which is also a semicarbazide-sensitive amine oxidase [PMID 19218346]. VAP-1 is induced under inflammatory conditions and promotes lymphocyte recirculation. It mediates the binding of lymphocytes to peripheral lymph node vascular endothelial cells independent of L-selectin [PMID 9653080]. VAP-1 is an 84.6 kD type II transmembrane protein that can exist as a 180 kD homodimer in vivo [PMID 9653080]. It can also form a heterodimer with AOC2 [PMID 19588076]. It may play a role in adipogenesis [PMID 17400359].
   enzyme: amine oxidase, encoded by AOC2; evidence: experimental, PMID 19588076. Note: AOC2 expresses a semicarbazide-sensitive amine oxidase that was first cloned from human retina [PMID 9119395]. It catalyzes the oxidative deamination of primary amines into the corresponding aldehyde [PMID 19588076]. Besides the retina, AOC2 expression has also been found in differentiating adipocytes [PMID 17400359]. AOC2 seems to preferentially oxidize aromatic amines and can form a heterodimer with AOC3 in vitro [PMID 19588076].
2. phenylacetaldehyde + H2O + NAD+ => 2 H+ + NADH + phenylacetate (EC 1.2.1.39; PHENDEHYD-RXN)
   enzyme: phenylacetaldehyde dehydrogenase, encoded by ALDH3A2; located in peroxisomal membrane. Note: Mutations in gene HS01061 encoding fatty aldehyde dehydrogenase are responsible for Sjogren-Larsson syndrome, a rare autosomal recessive neurocutaneous disorder characterized by mental retardation, spasticity and ichthyosis [PMID 10577908, 8528251, 7485163, 7894487]. This fatty aldehyde dehydrogenase was suggested to be involved in the α-oxidation of 3-methyl-branched fatty acids [PMID 9662422]. Later work identified this enzyme as being involved the breakdown of phytol. Fibroblasts derived from Sjogren Larsson syndrome patients were found to be defcient in the conversion of phytol to phytenate, suggesting the involvement of this enzyme in the conversion of phytol to phytenate via phytenal [PMID 15110319]. The gene encoding this enzyme is expressed in a variety of tissues, although the expression level in liver and skeletal muscle was higher than in other tissues [PMID 9070922]. Human cell lines expressing splice variants of the mouse enzyme were studied imunochemically. Variant FALDH-V was detected only in peroxisomal membranes. The remaining variants, including the predominant form FALDH-N, were detected in the endoplasmic reticulum. Metabolomics analysis showed that the FALDH-V variant is the key enzyme in the degradation of phytol and phytanate. However both variants were suggested to protect peroxisomes against oxidative stress [PMID 17510064]. See pathways phytol degradation, fatty acid α-oxidation II and fatty acid α-oxidation III.
   enzyme: phenylacetaldehyde dehydrogenase, encoded by ALDH2; evidence: experimental, PMID 8605195. Note: Purified human mitochondrial aldehyde dehydrogenase (ALDH2) was shown to use phenylacetaldehyde as a substrate, with a low Km value (see below). A variety of other substrates were also tested [PMID 8605195]. The oxidation of phenylacetaldehyde to phenylacetate has been shown to be due primarily to aldehyde dehydrogenase in guinea pig liver mitochondria, with some contribution from aldehyde oxidase [PMID 15230339, 15569272]. Aldehyde dehydrogenases catalyze the pyridine nucleotide-dependent oxidation of aldehydes to acids [PMID 12616643]. Aldehyde dehydrogenase 2 (ALDH2) is a mitochondrial enzyme [PMID 3582651] that has relatively high affinity for acetaldehyde such that under physiological conditions it mediates essentially all hepatic acetaldehyde oxidation. The active enzyme is a homotetramer [PMID 12081471] and exhibits a relatively low Km for acetaldehyde (0.2 +/- 0.02 uM) [PMID 8155713]. By comparison, the liver cytosolic aldehyde dehydrogenase isoenzyme (ALDH-1) has a Km for acetaldehyde that is approximately three orders of magnitude greater [PMID 8155713]. ALDH2 is one of three distinct aldehyde dehydrogenase isolated from the human liver [PMID 3610592, 4065146]. Isoenzymes are differentiated based on electrophoretic mobility, kinetic properties, and subcellular localizations. The broader superfamily of human aldehyde dehydrogenases consists of at least 17 distinct enzymes differentiated on the basis of physical properties, tissue distribution, subcellular location, substrate specificity, and cofactor preference. The chromosomal locations and organization of all genes encoding members of this superfamily have been defined [PMID 12616643, 1306115]. A variant of the enzyme that results from a single nucleotide polymorphism (SNP) of the ALDH2 gene is found in approximately 50% of the Asian population [PMID 4015823]. The SNP is associated with phenotypic reduction of catalytic activity in both heterozygotes and homozygotes. This reduced activity is caused by a structural point mutation at amino acid position 487 resulting in substitution of Lys for Glu (E487K) [PMID 11398342]. Reduced ALDH2 activity results in higher acetaldehyde levels after alcohol intake and this is thought to contribute to the flushing and other vasomotor symptoms observed in some Asians after alcohol consumption [PMID 8903321]. The reduced catalytic activity of the variant enzyme results from an increased Km for NAD(+) and a decreased specific activity. Heterotetramers of human liver mitochondrial (class 2) aldehyde dehydrogenase have been expressed in Escherichia coli. Km for NAD of recombinant human enzyme increased more than 150-fold. Furthermore, heterotetrameric enzymes exhibited 16-18% of the activity of "wild type" enzyme whilst E487K homotetramers exhibited 8% of native enzyme activtiy, i.e., in heterotetramers composed of both subunit types, the variant subunit was dominant over the wild type [PMID 11009616, 8940116]. The structure of bovine mitochondrial aldehyde dehydrogenase 2 has been solved at 2.65A in its free form. The form complexed with NAD+ has also been solved (to 2.75A). The structure consists of three domains; a small three-stranded beta-sheet domain and two dinucleotide-binding domains. The beta sheet plays a role in subunit interactions [PMID 9195888, 12081471, 10631996]

Genes (6): AOC3, AOC2, ALDH3A2, ALDH2, MAOA, MAOB
